KDO(2)-lipid A biosynthesis in Pseudomonas wadenswilerensis

Class: Glycolipid biosynthesis. Proteins placed by automatic annotation (unreviewed entries).

Sub-pathway: KDO(2)-lipid A from CMP-3-deoxy-D-manno-octulosonate and lipid IV(A)
Step 3 of 4: Kdo2-lipid IVA acyltransferase (EC 2.3.1.241). Genes: lpxL (CCOS864_01536, A0A380SXU7)
  an alpha-Kdo-(2->4)-alpha-Kdo-(2->6)-lipid IVA + a fatty acyl-[ACP] = an alpha-Kdo-(2->4)-alpha-Kdo-(2->6)-(acyl)-lipid IVA + holo-[ACP] [RHEA:69396]

Not placed at a step:
Other members. Genes: acpP (CCOS864_01699, A0A380SWY8)
